Iron-sulfur cluster biosynthesis in Sedimentibacter saalensis

Class: Cofactor biosynthesis. Proteins placed by automatic annotation (unreviewed entries).

Member: cysteine desulfurase (EC 2.8.1.7). Genes: iscS (LY60_02128, A0A562J9G3)
  (sulfur carrier)-H + L-cysteine = (sulfur carrier)-SH + L-alanine [RHEA:43892]
